Pathway: Apoptosis - multiple species - Rhynchophorus ferrugineus (red palm weevil)
KEGG pathway rfg04215
Organism: Rhynchophorus ferrugineus (red palm weevil) (Eukaryotes > Animals > Insects > Coleoptera)
Genes are placed on KEGG's reference pathway by orthology. The organism may not use every step.
Class: Cellular Processes > Cell growth and death

Interactions and regulation (reference wiring, genes placed by orthology):
* Fadd activates Dredd.
* Dredd activates 143197955 [CASP7]/143198812 [CASP7]/143198814 [CASP7].
* Septin4 inhibits Diap2/Det.
* Diap2/Det inhibits 143197955 [CASP7]/143198812 [CASP7]/143198814 [CASP7].
* 143196225 [CYC] activates Dark.
* wgn indirectly activates bsk.
* bsk indirectly activates Dark.
* 143193212 [BIRC7_8] inhibits 143197955 [CASP7]/143198812 [CASP7]/143198814 [CASP7].

Genes:
* Dark (143191131): apoptotic protease-activating factor [K02084]
* Fadd (143201972): FAS-associated death domain protein [K02373]
* 143197955: caspase-1-like isoform X1 [K04397; EC 3.4.22.60]
* 143198812: caspase-1-like isoform X1 [K04397; EC 3.4.22.60]
* 143198814: caspase-1-like isoform X1 [K04397; EC 3.4.22.60]
* Dredd (143202368): caspase 8 [K04398; EC 3.4.22.61]
* bsk (143206908): mitogen-activated protein kinase 8/9/10 (c-Jun N-terminal kinase) [K04440; EC 2.7.11.24]
* Atg6 (143201721): (RefSeq) beclin-1-like Atg6 isoform X1 [K08334]
* Det (143198835): (RefSeq) baculoviral IAP repeat containing deterin [K08731]
* 143196225: cytochrome c [K08738]
* Bruce (143200775): baculoviral IAP repeat-containing protein 6 (apollon) [K10586; EC 2.3.2.23]
* Diap2 (143193163): baculoviral IAP repeat-containing protein 2/3 [K16060]
* 143193212: baculoviral IAP repeat-containing protein 7/8 [K16061]
* wgn (143204888): wengen [K16679]
* Septin4 (143199707): (RefSeq) septin 4 isoform X1 [K16943]
